A KEGG organism pathway
Organism: Anaeromyxobacter dehalogenans 2CP-1 (Prokaryotes > Bacteria > Myxococcota > Anaeromyxobacter)
Projected from a reference pathway through KEGG orthologs, so not all of it need apply to this organism.

Genes
* A2cp1_1506: D-alanine--D-alanine ligase [K01921; EC 6.3.2.4]
* A2cp1_3914: D-alanine/D-alanine ligase [K01921; EC 6.3.2.4]
* A2cp1_3576: alanine racemase [K01775; EC 5.1.1.1]
* A2cp1_3907: UDP-N-acetylmuramoylalanyl-D-glutamyl-2,6-diaminopimelate/D-alanyl-D-alanyl ligase [K01929; EC 6.3.2.10]
* A2cp1_3908: phospho-N-acetylmuramoyl-pentapeptide-transferase [K01000; EC 2.7.8.13]
* A2cp1_3911: UDP-N-acetylglucosamine--N-acetylmuramyl-(pentapeptide) pyrophosphoryl-undecaprenol N-acetylglucosamine transferase [K02563; EC 2.4.1.227]

This pathway is Vancomycin resistance - Anaeromyxobacter dehalogenans 2CP-1.
KEGG pathway acp01502
Class: Human Diseases > Drug resistance: antimicrobial

Vancomycin (VCM) is a glycopeptide antibiotic agent that inhibits the synthesis of peptidolgycan in the production of bacterial cell walls. It is active in most Gram-positive bacteria and acts by binding to the D-Ala-D-Ala C-terminus of pentapeptide, thus blocking the addition of subunits to the peptidoglycan backbone. The resistance to VCM was first described among enterococci in the late 1980s in Europe. Subsequently, vancomycin-resistant enteococci (VRE) have been observed in many countries. The genes encoding resistance are carried on plasmids that can tranfer themselves from cell to cell and on tranponsons that can jump from plamids to the chromosome. Up to now, at least six resistance operon types are characterized, namely VanA, VanB, VanC, VanD, VanE and VanG. The VanA and VanB operons are detected on plasmids or in the chromosome, whereas the rest are found in the chromosome. In addition, Streptomyces, which is non-pathogenic, non-glycopeptide-producing actinomycete, also shows high-level resistance to VCM. In Streptomyces, novel genes (vanK and vanJ) are characterized with no counterparts found in the resistance clusters of pathogenic bacteria. The expression of vancomycin resistance pathway is induced by the VanS-VanR two component system, and D-Ala-D-Lac or D-Ala-D-Ser dipsipeptides are formed in place of D-Ala-D-Ala dipeptide. Thus, VCM cannot bind to pentadepsipeptide[D-Lac] or pentadepsipeptide[D-Ser]. The D-Ala-D-Lac variation shows high levels of resistance to VCM, especially in VanA type, wheras the D-Ala-D-Ser variation shows low levels of resistance. The modified pepidoglycan can interact with cross-linking enzymes (PBPs), thus cell wall is successfully formed.
